MapMan bin: Coenzyme metabolism > prenylquinone biosynthesis > solanesyl diphosphate synthase activities
Species: Amborella trichopoda
Database: MapMan bin assignment (PLAZA 5.0)
Identifier: 7.8.2
Parent bin: Coenzyme metabolism > prenylquinone biosynthesis
Child terms with annotated genes: Coenzyme metabolism > prenylquinone biosynthesis > solanesyl diphosphate synthase activities > solanesyl diphosphate synthase (SPS1/2) (1); Coenzyme metabolism > prenylquinone biosynthesis > solanesyl diphosphate synthase activities > trans-long-chain prenyl diphosphate synthase (PPPS) (1)

Coenzyme metabolism > prenylquinone biosynthesis > solanesyl diphosphate synthase activities > solanesyl diphosphate synthase (SPS1/2) (1):
ATR1153G023

Coenzyme metabolism > prenylquinone biosynthesis > solanesyl diphosphate synthase activities > trans-long-chain prenyl diphosphate synthase (PPPS) (1):
ATR1098G155
